ocular nonnephropathic cystinosis pathway
Pan paniscus, Rat Genome Database Pathway Ontology annotations

A variant of the classic nephropathic cystinosis type.

Identifier: PW:0002218
Synonyms: ocular non-nephropathic cystinosis pathway
Parent terms: is a cystinosis pathway
Evidence codes: ISO sequence orthology

Genes annotated directly: ISO from SMPDB (9):
- CARS1 (cysteinyl-tRNA synthetase 1)
- CDO1 (cysteine dioxygenase type 1)
- CTH (cystathionine gamma-lyase)
- CTNS (cystinosin, lysosomal cystine transporter)
- GCLC (glutamate-cysteine ligase catalytic subunit)
- GCLM (glutamate-cysteine ligase modifier subunit)
- GOT1 (glutamic-oxaloacetic transaminase 1)
- LDHAL6A (lactate dehydrogenase A like 6A)
- MPST (mercaptopyruvate sulfurtransferase)
